Thiamine biosynthesis in Kocuria rhizophila DC2201

Genome GCF_000010285.1 (Actinomycetota); 4 of 11 orthologous groups present.

- ThiD, Hydroxymethylpyrimidine/phosphomethylpyrimidine kinase (COG0351; EC 2.7.1.49;EC 2.7.4.7): KRH_RS01400 (WP_012397364.1, 275 aa), KRH_RS05500 (WP_012398197.1, 516 aa)
- ThiS, Sulfur carrier protein ThiS (COG2104): KRH_RS12540 (WP_226905954.1, 74 aa)
- ThiE, Thiamine monophosphate synthase (COG0352; EC 2.5.1.3): KRH_RS02140 (WP_012397517.1, 220 aa)
- ThiL, Thiamine monophosphate kinase (COG0611; EC 2.7.4.16): KRH_RS05045 (WP_012398107.1, 370 aa)
Not found in this genome: ThiC (COG0422), ThiI (COG0301), ThiG (COG2022), ThiH (COG1060), ThiM (COG2145), ThiN (COG1564), ThiR (COG1992)
